Porphyrin and chlorophyll metabolism in unclassified Muribaculaceae (metagenomic species pangenome msp_1272)
Subsystem of Gut microbiome atlas model msp_1272, a genome-scale metabolic model of unclassified Muribaculaceae (metagenomic species pangenome msp_1272). It holds 11 reactions.
The model file names no subsystems; reactions are grouped by the subsystem or pathway that their identifiers have in BiGG, VMH, KEGG or MetaCyc, so a group may be only a fragment of its pathway.

- 2 5-Aminolevulinate → 2 H2O + H+ + Porphobilinogen in the cytosol. 5-Aminolevulinate hydro-lyase(adding 5-aminolevulinate and (EC 4.2.1.24), no gene assigned.
- H2O + 4 Porphobilinogen → 4 NH3 + Hydroxymethylbilane in the cytosol. Porphobilinogen ammonia-lyase (polymerizing) (EC 2.5.1.61, 4.3.1.8), no gene assigned.
- Hydroxymethylbilane ⇌ H2O + UroporphyrinogenIII in the cytosol. Hydroxymethylbilane hydro-lyase(cyclizing) (EC 4.2.1.75), no gene assigned.
- Protoporphyrin + Fe2+ → Heme + 2 H+ in the cytosol. Protoporphyrin ferro-lyase (EC 4.99.1.1), no gene assigned.
- 5-Aminolevulinate ⇌ L-Glutamate1-semialdehyde in the cytosol. (S)-4-Amino-5-oxopentanoate 4,5-aminomutase (EC 5.4.3.8), no gene assigned.
- NADPH + H+ + L-Glutamyl-tRNA-Glu ⇌ NADP + L-Glutamate1-semialdehyde + tRNA-Glu in the cytosol. L-glutamate-semialdehyde: NADP+ (EC 1.2.1.70), no gene assigned.
- ATP + L-Glutamate + H+ + tRNA-Glu → PPi + AMP + L-Glutamyl-tRNA-Glu in the cytosol. L-Glutamate:tRNA(Glu) ligase (AMP-forming) (EC 6.1.1.17, 6.1.1.24), no gene assigned.
- 2 S-Adenosyl-L-methionine + CoproporphyrinogenIII ⇌ 2 CO2 + 2 L-Methionine + ProtoporphyrinogenIX + 2 5'-Deoxyadenosine in the cytosol. coproporphyrinogen-III:S-adenosyl-L-methionine (EC 1.3.99.22), no gene assigned.
- ATP + Cbl ⇌ Calomide + Triphosphate in the cytosol. cob(I)alamin adenosyltransferase (EC 2.5.1.17), no gene assigned.
- Triphosphate + Adenosyl cobyrinate diamide → ATP + Cob(I)yrinate diamide in the cytosol. ATP:cob(I)yrinic acid-a,c-diamide Cobeta-adenosyltransferase (EC 2.5.1.17), no gene assigned.
- Triphosphate + Adenosyl cobinamide → ATP + Cobinamide in the cytosol. ATP:cobinamide Cobeta-adenosyltransferase (EC 2.5.1.17), no gene assigned.